Organism: Xenopus laevis. Proteins placed by automatic annotation (unreviewed entries).

Sub-pathway: L-glutamate 5-semialdehyde from L-glutamate
Step 2 of 2: glutamate-5-semialdehyde dehydrogenase (EC 1.2.1.41); glutamate 5-kinase (EC 2.7.2.11). Genes: aldh18a1.L (Q6GMF0)
  L-glutamate 5-semialdehyde + phosphate + NADP(+) = L-glutamyl 5-phosphate + NADPH + H(+) [RHEA:19541]
  L-glutamate + ATP = L-glutamyl 5-phosphate + ADP [RHEA:14877]

Sub-pathway: L-glutamate 5-semialdehyde from L-ornithine
Step 1 of 1: ornithine aminotransferase (EC 2.6.1.13). Genes: oat.S (Q6DE30), oat.L (Q7ZX40), OAT (Q98TS5)
  a 2-oxocarboxylate + L-ornithine = L-glutamate 5-semialdehyde + an L-alpha-amino acid [RHEA:13877]
  L-ornithine + 2-oxoglutarate = L-glutamate 5-semialdehyde + L-glutamate [RHEA:25160]

Sub-pathway: L-proline from L-glutamate 5-semialdehyde
Step 1 of 1: pyrroline-5-carboxylate reductase (EC 1.5.1.2). Genes: pycr1.L (Q6INR2), pycr3.L (A0A1L8G0A9)
  L-proline + NAD(+) = (S)-1-pyrroline-5-carboxylate + NADH + 2 H(+) [RHEA:14105]
  L-proline + NADP(+) = (S)-1-pyrroline-5-carboxylate + NADPH + 2 H(+) [RHEA:14109]

Not placed at a step:
Other members. Genes: oat.1.L (A0A8J0PQ09), pycr1.L (A0A8J0PVP9), aldh18a1.L (A0A8J0PWW9), oat.S (A0A8J0PY76)

Pathway: L-proline biosynthesis (amino-acid biosynthesis) in Xenopus laevis.
